Pentose phosphate pathway in Blastococcus saxobsidens DD2

Genome GCF_000284015.1 (Actinomycetota); 6 of 8 orthologous groups present.

- Zwf, Glucose-6-phosphate dehydrogenase (COG0364; EC 1.1.1.49): BLASA_RS14715 (WP_014376977.1, 505 aa), BLASA_RS22505 (WP_014378587.1, 457 aa)
  D-glucose 6-phosphate + NADP(+) = 6-phospho-D-glucono-1,5-lactone + NADPH + H(+)
- Pgl, 6-phosphogluconolactonase (COG0363; EC 3.1.1.31): BLASA_RS14725 (WP_014376979.1, 271 aa)
  6-phospho-D-glucono-1,5-lactone + H2O = 6-phospho-D-gluconate + H(+)
- Rpe, Ribulose-5-phosphate 3-epimerase (COG0036; EC 5.1.3.1): BLASA_RS10785 (WP_041776385.1, 223 aa)
  D-ribulose 5-phosphate = D-xylulose 5-phosphate
- RpiB, Ribose 5-phosphate isomerase B (COG0698; EC 5.3.1.6): BLASA_RS06115 (WP_014375174.1, 163 aa)
  aldehydo-D-ribose 5-phosphate = D-ribulose 5-phosphate
- TktA, Transketolase (COG0021; EC 2.2.1.1): BLASA_RS14700 (WP_014376975.1, 734 aa)
  D-sedoheptulose 7-phosphate + D-glyceraldehyde 3-phosphate = aldehydo-D-ribose 5-phosphate + D-xylulose 5-phosphate
- TalB, Transaldolase (COG0176; EC 2.2.1.2): BLASA_RS14705 (WP_014376976.1, 368 aa)
  D-sedoheptulose 7-phosphate + D-glyceraldehyde 3-phosphate = D-erythrose 4-phosphate + beta-D-fructose 6-phosphate
Not found in this genome: Gnd (COG0362), RpiA (COG0120)
